Pathway: Novobiocin biosynthesis - Pseudorhizobium banfieldiae
KEGG pathway rht00401
Organism: Pseudorhizobium banfieldiae (Prokaryotes > Bacteria > Alphaproteobacteria > Pseudorhizobium)
Projected from a reference pathway through KEGG orthologs, so not all of it need apply to this organism.
Class: Metabolism > Biosynthesis of other secondary metabolites

## Reactions
* L-Tyrosine <=> 3-(4-Hydroxyphenyl)pyruvate. L-Tyrosine + 2-Oxoglutarate <=> 3-(4-Hydroxyphenyl)pyruvate + L-Glutamate (R00734, EC 2.6.1.1, 2.6.1.9). Catalysed by aspartate aminotransferase: aatA (NT26_2306); histidinol-phosphate aminotransferase: hisCch (NT26_0967), hisC (NT26_3432).
* Prephenate => 3-(4-Hydroxyphenyl)pyruvate. Prephenate + NAD+ <=> 3-(4-Hydroxyphenyl)pyruvate + CO2 + NADH + H+ (R01728, EC 1.3.1.12). Catalysed by cyclohexadieny/prephenate dehydrogenase: tyrC (NT26_3431).
